Longevity regulating pathway - multiple species - Drosophila arizonae
KEGG pathway daz04213
Organism: Drosophila arizonae (Eukaryotes > Animals > Insects > Diptera)
The steps and any description are KEGG's general ones. This genome's genes are matched to them by orthology.
Class: Organismal Systems > Aging

Interactions and regulation (reference wiring, genes placed by orthology)
  Key: -> activation, -| inhibition, => induced expression, =| repressed expression, --- binding, -+- dissociation, ..> indirect effect, -/- lost interaction, ... state change.
  Ilp6 -> InR
  InR -> Ras85D
  Ras85D -> Pi3K92E/Pi3K21B
  Pi3K92E/Pi3K21B -> Phosphatidylinositol-3,4,5-trisphosphate
  Phosphatidylinositol-3,4,5-trisphosphate -> Akt
  Akt -> rut group (rut, Ac76E, Ac3, Ac13E)
  Akt -| foxo (phosphorylation)
  Akt -> mTor (phosphorylation)
  Akt -> AMPKalpha/alc (indirect effect)
  rut group -> 3',5'-Cyclic AMP
  3',5'-Cyclic AMP -> Pka-C2/Pka-C1/108609133 [PKA]
  Pka-C2/Pka-C1/108609133 [PKA] -| foxo (phosphorylation)
  foxo => CatB/Cat; Atg5
  AMPKalpha/alc -| mTor
  mTor -> S6k (phosphorylation)
  chico -> Pi3K92E/Pi3K21B
  Ilp3 group (Ilp3, Ilp2, Ilp1, Ilp4, Ilp6, Ilp7) -> InR
  InR -> chico; Pi3K92E/Pi3K21B
  foxo => Sod1/Sod3; Hsc70-4 group (Hsc70-4, Hsc70-1, Hsc70-2, l(2)efl, 108612285 [HSPA1_6_8])
  mTor -| 108609765 [EIF4EBP2]/108609766 [EIF4EBP2]
  108609765 [EIF4EBP2]/108609766 [EIF4EBP2] => Sod1/Sod3; Hsc70-4 group
  Sirt1 -> foxo
  HDAC1 -| Sirt1 (indirect effect)
  chico -> Pi3K92E
  Pi3K92E -> Phosphatidylinositol-3,4,5-trisphosphate
  S6k -| fkh
  fkh => CatB/Cat
  Ras85D -> ACXD group (ACXD, 108612703 [adenylate cyclase], 108612874 [adenylate cyclase], 108613683 [adenylate cyclase], 108613684 [adenylate cyclase])
  ACXD group -> 3',5'-Cyclic AMP

Genes
  Ilp3 (108613072): probable insulin-like peptide 3 [K04526]
  Ilp2 (108613073): probable insulin-like peptide 2 [K04526]
  Ilp1 (108613074): probable insulin-like peptide 1 [K04526]
  Ilp4 (108613075): probable insulin-like peptide 4 [K04526]
  Ilp6 (108619735): uncharacterized protein LOC108619735 [K05459]
  InR (108621684): insulin-like receptor [K05087; EC 2.7.10.1]
  chico (108610418): insulin receptor substrate 1 isoform X1 [K16172]
  Ras85D (108620967): ras-like protein 1 [K07827]
  Pi3K92E (108620950): phosphatidylinositol 4,5-bisphosphate 3-kinase catalytic subunit delta isoform [K00922; EC 2.7.1.153]
  Pi3K21B (108609449): phosphatidylinositol 3-kinase regulatory subunit gamma [K02649]
  Akt (108621335): RAC serine/threonine-protein kinase [K04456; EC 2.7.11.1]
  rut (108618185): Ca(2+)/calmodulin-responsive adenylate cyclase [K08041; EC 4.6.1.1]
  Ac76E (108614292): adenylate cyclase type 2 isoform X1 [K08042; EC 4.6.1.1]
  Ac3 (108610471): adenylate cyclase type 3 isoform X1 [K08043; EC 4.6.1.1]
  Ac13E (108618258): adenylate cyclase type 9 [K08049; EC 4.6.1.1]
  Pka-C2 (108609131): protein kinase DC1 isoform X1 [K04345; EC 2.7.11.11]
  108609133: protein kinase DC1 [K04345; EC 2.7.11.11]
  Pka-C1 (108611513): cAMP-dependent protein kinase catalytic subunit [K04345; EC 2.7.11.11]
  foxo (108611366): forkhead box protein O isoform X1 [K09408]
  CatB (108609923): catalase [K03781; EC 1.11.1.6]
  Cat (108612880): catalase [K03781; EC 1.11.1.6]
  Atg5 (108620060): autophagy protein 5 [K08339]
  AMPKalpha (108618636): 5'-AMP-activated protein kinase catalytic subunit alpha-2 [K07198; EC 2.7.11.31]
  alc (108616272): 5'-AMP-activated protein kinase subunit beta-1 [K07199]
  mTor (108611317): target of rapamycin [K07203; EC 2.7.11.1]
  S6k (108614230): ribosomal protein S6 kinase beta-2 [K04688; EC 2.7.11.1]
  Sirt1 (108611624): NAD-dependent histone deacetylase Sir2 [K11411; EC 2.3.1.286]
  Ilp7 (108618322): probable insulin-like peptide 7 [K19805]
  Sod1 (108612640): superoxide dismutase [Cu-Zn] [K04565; EC 1.15.1.1]
  Sod3 (108617247): superoxide dismutase [Cu-Zn], chloroplastic isoform X1 [K04565; EC 1.15.1.1]
  108609765: eukaryotic translation initiation factor 4E-binding protein 3-like [K18644]
  108609766: eukaryotic translation initiation factor 4E-binding protein 3-like [K18644]
  Hsc70-4 (108608704): heat shock 70 kDa protein cognate 4 [K03283]
  108612285: heat shock protein 68 [K03283]
  Hsc70-1 (108612602): heat shock 70 kDa protein cognate 1 [K03283]
  Hsc70-2 (108616831): heat shock 70 kDa protein cognate 2 [K03283]
  l(2)efl (108616566): protein lethal(2)essential for life [K09542]
  HDAC1 (108613962): histone deacetylase Rpd3 isoform X1 [K06067; EC 3.5.1.98]
  fkh (108621073): LOW QUALITY PROTEIN: protein fork head [K08035]
  108612703: adenylate cyclase type 7-like isoform X1 [K01768; EC 4.6.1.1]
  108612874: adenylate cyclase type 2-like isoform X1 [K01768; EC 4.6.1.1]
  108613683: adenylate cyclase type 2-like isoform X1 [K01768; EC 4.6.1.1]
  108613684: adenylate cyclase type 2-like isoform X1 [K01768; EC 4.6.1.1]
  ACXD (108614614): adenylate cyclase type 8 isoform X1 [K01768; EC 4.6.1.1]
  108613071: probable insulin-like peptide 5
  SNF4Agamma (108620972): LOW QUALITY PROTEIN: 5'-AMP-activated protein kinase subunit gamma-1
